Pathway: beta-Lactam resistance - Dyella telluris
KEGG pathway dtl01501
Organism: Dyella telluris (Prokaryotes > Bacteria > other Gammaproteobacteria > Dyella)
Derived from the reference map by orthology, which does not show that the pathway is active here.
Class: Human Diseases > Drug resistance: antimicrobial

Interactions and regulation (reference wiring, genes placed by orthology):
* H8F01_06175 [ampC] inhibits beta-Lactam antibiotics.
* beta-Lactam antibiotics inhibits H8F01_12725 [mrcA], mrdA, H8F01_13110 [ftsI] and the complex of H8F01_01865 [acrB] group (H8F01_01865 [acrB], H8F01_06965 [acrB], H8F01_11620 [acrB], H8F01_16870 [acrB]) + H8F01_01870 [acrA] group (H8F01_01870 [acrA], H8F01_06960 [acrA], H8F01_11615 [acrA], H8F01_16875 [acrA]) + H8F01_07435 [tolC] group (H8F01_07435 [tolC], H8F01_20060 [tolC], H8F01_01875 [oprM], H8F01_06955 [oprM], H8F01_09725 [oprM], H8F01_16905 [oprM], H8F01_17285 [oprM], H8F01_20530 [oprM]).
* beta-Lactam antibiotics indirectly activates H8F01_10610 [ampG].
* beta-Lactam antibiotics activates H8F01_08200 [blaR1].
* H8F01_10610 [ampG] indirectly activates nagZ.
* bla inhibits beta-Lactam antibiotics.

Genes:
* H8F01_10610: MFS transporter [K08218]
* nagZ (H8F01_21490): beta-N-acetylhexosaminidase [K01207; EC 3.2.1.52]
* H8F01_06175: beta-lactamase family protein [K01467; EC 3.5.2.6]
* H8F01_08200: M56 family metallopeptidase [K02172]
* bla (H8F01_01480): class A beta-lactamase [K17836; EC 3.5.2.6]
* H8F01_01870: efflux RND transporter periplasmic adaptor subunit [K03585]
* H8F01_06960: efflux RND transporter periplasmic adaptor subunit [K03585]
* H8F01_11615: efflux RND transporter periplasmic adaptor subunit [K03585]
* H8F01_16875: efflux RND transporter periplasmic adaptor subunit [K03585]
* H8F01_01865: efflux RND transporter permease subunit [K18138]
* H8F01_06965: efflux RND transporter permease subunit [K18138]
* H8F01_11620: efflux RND transporter permease subunit [K18138]
* H8F01_16870: multidrug efflux RND transporter permease subunit [K18138]
* H8F01_01875: efflux transporter outer membrane subunit [K18139]
* H8F01_06955: efflux transporter outer membrane subunit [K18139]
* H8F01_09725: efflux transporter outer membrane subunit [K18139]
* H8F01_16905: efflux transporter outer membrane subunit [K18139]
* H8F01_17285: efflux transporter outer membrane subunit [K18139]
* H8F01_20530: efflux transporter outer membrane subunit [K18139]
* H8F01_07435: TolC family outer membrane protein [K12340]
* H8F01_20060: TolC family outer membrane protein [K12340]
* H8F01_12725: penicillin-binding protein 1A [K05366; EC 2.4.99.28, 3.4.16.4]
* mrdA (H8F01_07240): penicillin-binding protein 2 [K05515; EC 3.4.16.4]
* H8F01_13110: penicillin-binding protein 2 [K03587; EC 3.4.16.4]
* bla (H8F01_05740): subclass B3 metallo-beta-lactamase [K17837; EC 3.5.2.6]
